Reactions with no subsystem in Lelliottia amnigena (part 1 of 4)
Subsystem of Lelliottia_amnigena_S4_bc4__testmultiplegenomes_RAST_fbamodel_SEED_model (TheMEMOLab/SalmonMicrobialGenomeAtlas_SMGA), a genome-scale metabolic model of Lelliottia amnigena. It holds 377 reactions and 297 genes.

- FADH2 + Ubiquinone-8 => FAD + H+ + Ubiquinol-8 in the cytosol_0. succinate dehyrdogenase, encoded by Lelliottia_amnigena_S4_bc4__testmultiplegenomes.RAST.CDS.3636 or Lelliottia_amnigena_S4_bc4__testmultiplegenomes.RAST.CDS.3637.
- L-Lactate + Ubiquinone-8 => Pyruvate + Ubiquinol-8 in the cytosol_0. lactate oxidation (EC 1.1.2.3), encoded by Lelliottia_amnigena_S4_bc4__testmultiplegenomes.RAST.CDS.4568 or Lelliottia_amnigena_S4_bc4__testmultiplegenomes.RAST.CDS.2537.
- Pyruvate + UTP => UDP + Phosphoenolpyruvate + H+ in the cytosol_0. UTP pyruvate 2 O phosphotransferase (EC 2.7.1.40), encoded by Lelliottia_amnigena_S4_bc4__testmultiplegenomes.RAST.CDS.4214 or Lelliottia_amnigena_S4_bc4__testmultiplegenomes.RAST.CDS.445.
- Pyruvate + CTP => Phosphoenolpyruvate + H+ + CDP in the cytosol_0. CTP pyruvate 2 O phosphotransferase (EC 2.7.1.40), encoded by Lelliottia_amnigena_S4_bc4__testmultiplegenomes.RAST.CDS.445 or Lelliottia_amnigena_S4_bc4__testmultiplegenomes.RAST.CDS.4214.
- CDP + glutaredoxin (reduced) <=> H2O + dCDP + glutaredoxin (oxidized) in the cytosol_0. ribonucleoside-diphosphate reductase (CDP) (glutaredoxin), encoded by Lelliottia_amnigena_S4_bc4__testmultiplegenomes.RAST.CDS.3760 or Lelliottia_amnigena_S4_bc4__testmultiplegenomes.RAST.CDS.3977.
- ADP + glutaredoxin (reduced) <=> H2O + dADP + glutaredoxin (oxidized) in the cytosol_0. ribonucleoside-diphosphate reductase (ADP) (glutaredoxin), encoded by Lelliottia_amnigena_S4_bc4__testmultiplegenomes.RAST.CDS.3977 or Lelliottia_amnigena_S4_bc4__testmultiplegenomes.RAST.CDS.3760.
- H+ + dATP + GMP <=> GDP + dADP in the cytosol_0. guanylate kinase (GMP:dATP), encoded by Lelliottia_amnigena_S4_bc4__testmultiplegenomes.RAST.CDS.2498.
- UDP + glutaredoxin (reduced) <=> H2O + dUDP + glutaredoxin (oxidized) in the cytosol_0. ribonucleoside-diphosphate reductase (UDP) (glutaredoxin), encoded by Lelliottia_amnigena_S4_bc4__testmultiplegenomes.RAST.CDS.3977 or Lelliottia_amnigena_S4_bc4__testmultiplegenomes.RAST.CDS.2532 or Lelliottia_amnigena_S4_bc4__testmultiplegenomes.RAST.CDS.3760.
- 3-phosphoadenylylsulfate + glutaredoxin (reduced) <=> Adenosine 3-5-bisphosphate + H+ + Sulfite + glutaredoxin (oxidized) in the cytosol_0. phosphoadenylyl-sulfate reductase (glutaredoxin) (EC 1.8.4.8), encoded by Lelliottia_amnigena_S4_bc4__testmultiplegenomes.RAST.CDS.2532 or Lelliottia_amnigena_S4_bc4__testmultiplegenomes.RAST.CDS.3977 or Lelliottia_amnigena_S4_bc4__testmultiplegenomes.RAST.CDS.3760.
- H2O + Adenosine 3-5-bisphosphate => Phosphate + AMP in the cytosol_0. Adenosine 3 5 bisphosphate 3 phosphohydrolase (EC 3.1.3.7), encoded by Lelliottia_amnigena_S4_bc4__testmultiplegenomes.RAST.CDS.2829.
- GDP + glutaredoxin (reduced) <=> H2O + dGDP + glutaredoxin (oxidized) in the cytosol_0. ribonucleoside-diphosphate reductase (GDP) (glutaredoxin), encoded by Lelliottia_amnigena_S4_bc4__testmultiplegenomes.RAST.CDS.2532.
- Citrate => Acetate + Oxaloacetate in the cytosol_0. citrate oxaloacetate lyase forming acetate from the pro S carboxymethyl group of citrate (EC 4.1.3.6), encoded by Lelliottia_amnigena_S4_bc4__testmultiplegenomes.RAST.CDS.1542 or Lelliottia_amnigena_S4_bc4__testmultiplegenomes.RAST.CDS.1543 or Lelliottia_amnigena_S4_bc4__testmultiplegenomes.RAST.CDS.1541.
- NADH + H+ + d-biotin d-sulfoxide => H2O + NAD + BIOT in the cytosol_0. Biotin sulfoxide reductase, encoded by Lelliottia_amnigena_S4_bc4__testmultiplegenomes.RAST.CDS.2584 or Lelliottia_amnigena_S4_bc4__testmultiplegenomes.RAST.CDS.2584 or Lelliottia_amnigena_S4_bc4__testmultiplegenomes.RAST.CDS.2584.
- 0.00280616 Calomide + 0.00280616 Mg + 0.00280616 Sulfate + 0.0169494 dGTP + 0.015091 TTP + 0.00280616 Putrescine + 0.00280616 Riboflavin + 0.00280616 NAD + 0.50987 Glycine + DNA replication + 0.120677 L-Tyrosine + 0.219088 L-Glutamate + 35.5403 H2O + Protein biosynthesis + 0.00280616 ACP + 0.0169494 dCTP + 0.00280616 Tetrahydrofolate + 0.285438 L-Lysine + 0.00280616 Ubiquinone-8 + 0.00280616 10-Formyltetrahydrofolate + 0.0311453 Phosphatidylglycerol dioctadecanoyl + 0.00280616 Co2+ + 0.427934 L-Alanine + 0.00280616 UDP-N-acetylglucosamine + 0.184355 L-Proline + 0.00280616 FMN + 0.135407 GTP + 0.00280616 Siroheme + 0.00280616 Fe2+ + 0.241799 L-Isoleucine + 0.375389 L-Leucine + 0.00280616 FAD + 0.00280616 GSH + 0.00280616 BIOT + RNA transcription + 0.00280616 5-Methyltetrahydrofolate + 0.00280616 Cu2+ + 0.00280616 NADP + 0.00280616 Menaquinone 8 + 0.00280616 fe3 + 0.154519 L-Phenylalanine + 0.127801 L-Methionine + 0.0311453 Stearoylcardiolipin (B. subtilis) + 0.219088 L-Glutamine + 0.0792636 L-Histidine + 0.352233 L-Valine + 0.00280616 Ca2+ + 0.179456 L-Serine + 0.0250106 core oligosaccharide lipid A + 0.00280616 CoA + 0.0472019 L-Tryptophan + 0.00280616 TPP + 0.211073 L-Threonine + 0.00280616 Pyridoxal phosphate + 0.0311453 phosphatidylethanolamine dioctadecanoyl + 0.0908319 UTP + 0.00280616 Cl- + 0.015091 dATP + 0.0841036 CTP + 0.00280616 Heme + 0.200831 L-Aspartate + 0.0761465 L-Cysteine + 0.00280616 Spermidine + 0.00280616 K+ + 0.0250106 Bactoprenyl diphosphate + 0.00280616 S-Adenosyl-L-methionine + 0.00280616 Zn2+ + 0.00280616 2-Demethylmenaquinone 8 + 0.200831 L-Asparagine + 0.00280616 Mn2+ + 40.1102 ATP + 0.0250106 Peptidoglycan polymer (n subunits) + 0.246697 L-Arginine => Biomass + 39.9972 Phosphate + 0.0250106 Peptidoglycan polymer (n-1 subunits) + 40 ADP + 0.484599 PPi + 0.00280616 Cobinamide + 40 H+ + 0.00280616 apo-ACP + 0.00280616 Dimethylbenzimidazole in the cytosol_0. GramNegativeBiomass auto biomass, no gene assigned.
- Undecaprenyl-diphospho-N-acetylmuramoyl--N-acetylglucosamine-L-ala-D-glu-meso-2-6-diaminopimeloyl-D-ala-D-ala + Peptidoglycan polymer (n-1 subunits) <=> Bactoprenyl diphosphate + Peptidoglycan polymer (n subunits) in the cytosol_0. Peptidoglycan subunit synthesis, encoded by Lelliottia_amnigena_S4_bc4__testmultiplegenomes.RAST.CDS.2001 or Lelliottia_amnigena_S4_bc4__testmultiplegenomes.RAST.CDS.3157.
- NAD + 3-Hydroxyisobutyrate <=> NADH + H+ + 3-Oxo-2-methylpropanoate in the cytosol_0. 3-Hydroxy-2-methylpropanoate:NAD+ oxidoreductase (EC 1.1.1.31), encoded by Lelliottia_amnigena_S4_bc4__testmultiplegenomes.RAST.CDS.2160 or Lelliottia_amnigena_S4_bc4__testmultiplegenomes.RAST.CDS.996.
- NAD + Dihydrolipoamide <=> NADH + H+ + Lipoamide in the cytosol_0. Dihydrolipoamide:NAD+ oxidoreductase (EC 1.8.1.4), encoded by Lelliottia_amnigena_S4_bc4__testmultiplegenomes.RAST.CDS.3130 or Lelliottia_amnigena_S4_bc4__testmultiplegenomes.RAST.CDS.3130.
- NADP + Protein dithiol <=> NADPH + H+ + Protein disulfide in the cytosol_0. protein dithiol NADP plus oxidoreductase (EC 1.8.1.8), encoded by Lelliottia_amnigena_S4_bc4__testmultiplegenomes.RAST.CDS.2755.
- ATP + CoA + fa6 => PPi + AMP + fa6coa in the cytosol_0. FACOAL160(ISO) (EC 6.2.1.3), encoded by Lelliottia_amnigena_S4_bc4__testmultiplegenomes.RAST.CDS.4302 or Lelliottia_amnigena_S4_bc4__testmultiplegenomes.RAST.CDS.393.
- Glycerol-3-phosphate + fa6coa => CoA + 1-isohexadecanoyl-sn-glycerol 3-phosphate in the cytosol_0. isohexadecanoyl-glycerol-3-phosphate O-acyltransferase (EC 2.3.1.15), encoded by Lelliottia_amnigena_S4_bc4__testmultiplegenomes.RAST.CDS.2670.
- CoA + Myristoyl-ACP <=> Myristoyl-CoA + ACP in the cytosol_0. Acyl carrier protein acetyltransferase, encoded by Lelliottia_amnigena_S4_bc4__testmultiplegenomes.RAST.CDS.4008 or Lelliottia_amnigena_S4_bc4__testmultiplegenomes.RAST.CDS.1963.
- H2O + Myristoyl-CoA => CoA + H+ + Myristic acid in the cytosol_0. myristoyl CoA hydrolase (EC 3.1.2.2), encoded by Lelliottia_amnigena_S4_bc4__testmultiplegenomes.RAST.CDS.3351.
- H2O + 2-Acyl-sn-glycero-3-phosphoethanolamine tetradecanoyl <=> H+ + Glycerophosphoethanolamine + Myristic acid in the cytosol_0. Lysophospholipase L2 (2-acylglycerophosphoethanolamine, n-C14:0) (EC 3.1.1.5), encoded by Lelliottia_amnigena_S4_bc4__testmultiplegenomes.RAST.CDS.2182.
- H2O + 1-Acyl-sn-glycero-3-phosphoethanolamine hexadec-9-enoyl <=> H+ + Glycerophosphoethanolamine + hexadecenoate in the cytosol_0. Lysophospholipase L1 (2-acylglycerophosphoethanolamine, n-C16:1) (periplasm) (EC 3.1.1.5), encoded by Lelliottia_amnigena_S4_bc4__testmultiplegenomes.RAST.CDS.2182.
- H2O + 2-Acyl-sn-glycero-3-phosphoethanolamine dodecanoyl <=> H+ + Glycerophosphoethanolamine + ddca in the cytosol_0. Lysophospholipase L2 (2-acylglycerophosphoethanolamine, n-C12:0) (EC 3.1.1.5), encoded by Lelliottia_amnigena_S4_bc4__testmultiplegenomes.RAST.CDS.2182.
- H2O + 2-Acyl-sn-glycero-3-phosphoethanolamine (n-C16:0) <=> H+ + Palmitate + Glycerophosphoethanolamine in the cytosol_0. Lysophospholipase L2 (2-acylglycerophosphoethanolamine, n-C16:0) (EC 3.1.1.5), encoded by Lelliottia_amnigena_S4_bc4__testmultiplegenomes.RAST.CDS.2182.
- H2O + 1-hexadecanoyl-sn-glycerol 3-phosphate <=> 2 H+ + Glycerol-3-phosphate + Palmitate in the cytosol_0. Lysophospholipase L1 (2-acylglycerophosphotidate, n-C16:0) (periplasm) (EC 3.1.1.5), encoded by Lelliottia_amnigena_S4_bc4__testmultiplegenomes.RAST.CDS.2182.
- Glycerol-3-phosphate + Menaquinone 8 => Glycerone-phosphate + Menaquinol 8 in the cytosol_0. glycerol-3-phosphate dehydrogenase (menaquinone-8) (EC 1.1.99.5), encoded by Lelliottia_amnigena_S4_bc4__testmultiplegenomes.RAST.CDS.2033 or (Lelliottia_amnigena_S4_bc4__testmultiplegenomes.RAST.CDS.915 and Lelliottia_amnigena_S4_bc4__testmultiplegenomes.RAST.CDS.916).
- H2O + Glycerone-phosphate => Phosphate + Glycerone in the cytosol_0. Glycerone phosphate phosphohydrolase (alkaline optimum) (EC 3.1.3.1, 3.1.3.2), encoded by Lelliottia_amnigena_S4_bc4__testmultiplegenomes.RAST.CDS.3278.
- Fumarate + Menaquinol 8 <=> Succinate + Menaquinone 8 in the cytosol_0. fumarate reductase (EC 1.3.99.1), encoded by Lelliottia_amnigena_S4_bc4__testmultiplegenomes.RAST.CDS.2775 and Lelliottia_amnigena_S4_bc4__testmultiplegenomes.RAST.CDS.2774 and Lelliottia_amnigena_S4_bc4__testmultiplegenomes.RAST.CDS.3637 and Lelliottia_amnigena_S4_bc4__testmultiplegenomes.RAST.CDS.3636.
- Fumarate + 2-Demethylmenaquinol 8 <=> Succinate + 2-Demethylmenaquinone 8 in the cytosol_0. fumarate reductase (EC 1.3.99.1), encoded by Lelliottia_amnigena_S4_bc4__testmultiplegenomes.RAST.CDS.2774 and Lelliottia_amnigena_S4_bc4__testmultiplegenomes.RAST.CDS.3636 and Lelliottia_amnigena_S4_bc4__testmultiplegenomes.RAST.CDS.3637 and Lelliottia_amnigena_S4_bc4__testmultiplegenomes.RAST.CDS.2775.
- 3 Fumarate + ProtoporphyrinogenIX <=> 3 Succinate + Protoporphyrin in the cytosol_0. protoporphyrinogen oxidase (anaerobic) (EC 1.3.3.4), encoded by Lelliottia_amnigena_S4_bc4__testmultiplegenomes.RAST.CDS.2155.
- Succinate + H+ + Cystathionine <=> L-Cysteine + O-Succinyl-L-homoserine in the cytosol_0. O-Succinyl-L-homoserine succinate-lyase (adding cysteine) (EC 2.5.1.48), encoded by Lelliottia_amnigena_S4_bc4__testmultiplegenomes.RAST.CDS.2252.
- H2O + Gly-Cys <=> Glycine + L-Cysteine in the cytosol_0. Gly-Cys aminopeptidase (EC 3.4.11.2), encoded by (Lelliottia_amnigena_S4_bc4__testmultiplegenomes.RAST.CDS.3177 or Lelliottia_amnigena_S4_bc4__testmultiplegenomes.RAST.CDS.3901) or Lelliottia_amnigena_S4_bc4__testmultiplegenomes.RAST.CDS.3739 or Lelliottia_amnigena_S4_bc4__testmultiplegenomes.RAST.CDS.3853 or (Lelliottia_amnigena_S4_bc4__testmultiplegenomes.RAST.CDS.1073 or Lelliottia_amnigena_S4_bc4__testmultiplegenomes.RAST.CDS.1826) or Lelliottia_amnigena_S4_bc4__testmultiplegenomes.RAST.CDS.3739 or Lelliottia_amnigena_S4_bc4__testmultiplegenomes.RAST.CDS.1110.
- H2O + gly-asp-L <=> Glycine + L-Aspartate in the cytosol_0. aminopeptidase (EC 3.4.13.18), encoded by (Lelliottia_amnigena_S4_bc4__testmultiplegenomes.RAST.CDS.3901 or Lelliottia_amnigena_S4_bc4__testmultiplegenomes.RAST.CDS.3177) or Lelliottia_amnigena_S4_bc4__testmultiplegenomes.RAST.CDS.3739 or Lelliottia_amnigena_S4_bc4__testmultiplegenomes.RAST.CDS.3853 or (Lelliottia_amnigena_S4_bc4__testmultiplegenomes.RAST.CDS.1073 or Lelliottia_amnigena_S4_bc4__testmultiplegenomes.RAST.CDS.1826) or Lelliottia_amnigena_S4_bc4__testmultiplegenomes.RAST.CDS.3739 or Lelliottia_amnigena_S4_bc4__testmultiplegenomes.RAST.CDS.1110.
- H2O + Gly-Phe <=> Glycine + L-Phenylalanine in the cytosol_0. Gly-Phe aminopeptidase (EC 3.4.11.2), encoded by (Lelliottia_amnigena_S4_bc4__testmultiplegenomes.RAST.CDS.3177 or Lelliottia_amnigena_S4_bc4__testmultiplegenomes.RAST.CDS.3901) or Lelliottia_amnigena_S4_bc4__testmultiplegenomes.RAST.CDS.3739 or Lelliottia_amnigena_S4_bc4__testmultiplegenomes.RAST.CDS.3853 or (Lelliottia_amnigena_S4_bc4__testmultiplegenomes.RAST.CDS.1073 or Lelliottia_amnigena_S4_bc4__testmultiplegenomes.RAST.CDS.1826) or Lelliottia_amnigena_S4_bc4__testmultiplegenomes.RAST.CDS.3739 or Lelliottia_amnigena_S4_bc4__testmultiplegenomes.RAST.CDS.1110.
- H2O + L-alanylglycine <=> Glycine + L-Alanine in the cytosol_0. aminopeptidase (EC 3.4.13.18), encoded by (Lelliottia_amnigena_S4_bc4__testmultiplegenomes.RAST.CDS.3901 or Lelliottia_amnigena_S4_bc4__testmultiplegenomes.RAST.CDS.3177) or Lelliottia_amnigena_S4_bc4__testmultiplegenomes.RAST.CDS.3739 or Lelliottia_amnigena_S4_bc4__testmultiplegenomes.RAST.CDS.3853 or (Lelliottia_amnigena_S4_bc4__testmultiplegenomes.RAST.CDS.1826 or Lelliottia_amnigena_S4_bc4__testmultiplegenomes.RAST.CDS.1073) or Lelliottia_amnigena_S4_bc4__testmultiplegenomes.RAST.CDS.3739 or Lelliottia_amnigena_S4_bc4__testmultiplegenomes.RAST.CDS.1110.
- H2O + Gly-Tyr <=> Glycine + L-Tyrosine in the cytosol_0. Gly-Try aminopeptidase (EC 3.4.11.2), encoded by (Lelliottia_amnigena_S4_bc4__testmultiplegenomes.RAST.CDS.3901 or Lelliottia_amnigena_S4_bc4__testmultiplegenomes.RAST.CDS.3177) or Lelliottia_amnigena_S4_bc4__testmultiplegenomes.RAST.CDS.3739 or Lelliottia_amnigena_S4_bc4__testmultiplegenomes.RAST.CDS.3853 or (Lelliottia_amnigena_S4_bc4__testmultiplegenomes.RAST.CDS.1073 or Lelliottia_amnigena_S4_bc4__testmultiplegenomes.RAST.CDS.1826) or Lelliottia_amnigena_S4_bc4__testmultiplegenomes.RAST.CDS.3739 or Lelliottia_amnigena_S4_bc4__testmultiplegenomes.RAST.CDS.1110.
- H2O + Gly-Gln <=> Glycine + L-Glutamine in the cytosol_0. aminopeptidase (EC 3.4.13.18), encoded by (Lelliottia_amnigena_S4_bc4__testmultiplegenomes.RAST.CDS.3177 or Lelliottia_amnigena_S4_bc4__testmultiplegenomes.RAST.CDS.3901) or Lelliottia_amnigena_S4_bc4__testmultiplegenomes.RAST.CDS.3739 or Lelliottia_amnigena_S4_bc4__testmultiplegenomes.RAST.CDS.3853 or (Lelliottia_amnigena_S4_bc4__testmultiplegenomes.RAST.CDS.1826 or Lelliottia_amnigena_S4_bc4__testmultiplegenomes.RAST.CDS.1073) or Lelliottia_amnigena_S4_bc4__testmultiplegenomes.RAST.CDS.3739 or Lelliottia_amnigena_S4_bc4__testmultiplegenomes.RAST.CDS.1110.
- H2O + gly-glu-L <=> L-Glutamate + Glycine in the cytosol_0. methionyl aminopeptidase, encoded by (Lelliottia_amnigena_S4_bc4__testmultiplegenomes.RAST.CDS.3901 or Lelliottia_amnigena_S4_bc4__testmultiplegenomes.RAST.CDS.3177) or Lelliottia_amnigena_S4_bc4__testmultiplegenomes.RAST.CDS.3739 or Lelliottia_amnigena_S4_bc4__testmultiplegenomes.RAST.CDS.3853 or (Lelliottia_amnigena_S4_bc4__testmultiplegenomes.RAST.CDS.1073 or Lelliottia_amnigena_S4_bc4__testmultiplegenomes.RAST.CDS.1826) or Lelliottia_amnigena_S4_bc4__testmultiplegenomes.RAST.CDS.3739 or Lelliottia_amnigena_S4_bc4__testmultiplegenomes.RAST.CDS.1110.
- ATP + L-Glutamate + 10-Formyltetrahydrofolate => ADP + Phosphate + H+ + 10-Formyl-THF-L-glutamate in the cytosol_0. 10-Formyltetrahydrofolate:L-glutamate ligase (ADP-forming) (EC 6.3.2.12, 6.3.2.17), encoded by (Lelliottia_amnigena_S4_bc4__testmultiplegenomes.RAST.CDS.977 or Lelliottia_amnigena_S4_bc4__testmultiplegenomes.RAST.CDS.978) and (Lelliottia_amnigena_S4_bc4__testmultiplegenomes.RAST.CDS.977 or Lelliottia_amnigena_S4_bc4__testmultiplegenomes.RAST.CDS.978).
- H2O + ala-L-glu-L <=> L-Glutamate + L-Alanine in the cytosol_0. methionyl aminopeptidase, encoded by (Lelliottia_amnigena_S4_bc4__testmultiplegenomes.RAST.CDS.3177 or Lelliottia_amnigena_S4_bc4__testmultiplegenomes.RAST.CDS.3901) or Lelliottia_amnigena_S4_bc4__testmultiplegenomes.RAST.CDS.3739 or Lelliottia_amnigena_S4_bc4__testmultiplegenomes.RAST.CDS.3853 or (Lelliottia_amnigena_S4_bc4__testmultiplegenomes.RAST.CDS.1073 or Lelliottia_amnigena_S4_bc4__testmultiplegenomes.RAST.CDS.1826) or Lelliottia_amnigena_S4_bc4__testmultiplegenomes.RAST.CDS.3739 or Lelliottia_amnigena_S4_bc4__testmultiplegenomes.RAST.CDS.1110.
- L-Glutamate + H+ + L-3-Cyanoalanine => H2O + CO2 + gamma-Glutamyl-3-aminopropiononitrile in the cytosol_0. gamma glutamyltranspeptidase family protein (EC 2.3.2.2), encoded by Lelliottia_amnigena_S4_bc4__testmultiplegenomes.RAST.CDS.2050 or Lelliottia_amnigena_S4_bc4__testmultiplegenomes.RAST.CDS.3228 or Lelliottia_amnigena_S4_bc4__testmultiplegenomes.RAST.CDS.2049.
- H2O + ala-L-Thr-L <=> L-Alanine + L-Threonine in the cytosol_0. methionyl aminopeptidase, encoded by (Lelliottia_amnigena_S4_bc4__testmultiplegenomes.RAST.CDS.3901 or Lelliottia_amnigena_S4_bc4__testmultiplegenomes.RAST.CDS.3177) or Lelliottia_amnigena_S4_bc4__testmultiplegenomes.RAST.CDS.3739 or Lelliottia_amnigena_S4_bc4__testmultiplegenomes.RAST.CDS.3853 or (Lelliottia_amnigena_S4_bc4__testmultiplegenomes.RAST.CDS.1826 or Lelliottia_amnigena_S4_bc4__testmultiplegenomes.RAST.CDS.1073) or Lelliottia_amnigena_S4_bc4__testmultiplegenomes.RAST.CDS.3739 or Lelliottia_amnigena_S4_bc4__testmultiplegenomes.RAST.CDS.1110.
- H2O + Ala-Gln <=> L-Alanine + L-Glutamine in the cytosol_0. aminopeptidase (EC 3.4.13.18), encoded by (Lelliottia_amnigena_S4_bc4__testmultiplegenomes.RAST.CDS.3901 or Lelliottia_amnigena_S4_bc4__testmultiplegenomes.RAST.CDS.3177) or Lelliottia_amnigena_S4_bc4__testmultiplegenomes.RAST.CDS.3739 or Lelliottia_amnigena_S4_bc4__testmultiplegenomes.RAST.CDS.3853 or (Lelliottia_amnigena_S4_bc4__testmultiplegenomes.RAST.CDS.1826 or Lelliottia_amnigena_S4_bc4__testmultiplegenomes.RAST.CDS.1073) or Lelliottia_amnigena_S4_bc4__testmultiplegenomes.RAST.CDS.3739 or Lelliottia_amnigena_S4_bc4__testmultiplegenomes.RAST.CDS.1110.
- H2O + ala-L-asp-L <=> L-Alanine + L-Aspartate in the cytosol_0. aminopeptidase (EC 3.4.13.18), encoded by (Lelliottia_amnigena_S4_bc4__testmultiplegenomes.RAST.CDS.3901 or Lelliottia_amnigena_S4_bc4__testmultiplegenomes.RAST.CDS.3177) or Lelliottia_amnigena_S4_bc4__testmultiplegenomes.RAST.CDS.3739 or Lelliottia_amnigena_S4_bc4__testmultiplegenomes.RAST.CDS.3853 or (Lelliottia_amnigena_S4_bc4__testmultiplegenomes.RAST.CDS.1826 or Lelliottia_amnigena_S4_bc4__testmultiplegenomes.RAST.CDS.1073) or Lelliottia_amnigena_S4_bc4__testmultiplegenomes.RAST.CDS.3739 or Lelliottia_amnigena_S4_bc4__testmultiplegenomes.RAST.CDS.1110.
- H2O + Ala-His <=> L-Alanine + L-Histidine in the cytosol_0. aminopeptidase (EC 3.4.13.18), encoded by (Lelliottia_amnigena_S4_bc4__testmultiplegenomes.RAST.CDS.3177 or Lelliottia_amnigena_S4_bc4__testmultiplegenomes.RAST.CDS.3901) or Lelliottia_amnigena_S4_bc4__testmultiplegenomes.RAST.CDS.3739 or Lelliottia_amnigena_S4_bc4__testmultiplegenomes.RAST.CDS.3853 or (Lelliottia_amnigena_S4_bc4__testmultiplegenomes.RAST.CDS.1826 or Lelliottia_amnigena_S4_bc4__testmultiplegenomes.RAST.CDS.1073) or Lelliottia_amnigena_S4_bc4__testmultiplegenomes.RAST.CDS.3739 or Lelliottia_amnigena_S4_bc4__testmultiplegenomes.RAST.CDS.1110.
- H2O + H+ + met-L-ala-L <=> L-Alanine + L-Methionine in the cytosol_0. methionyl aminopeptidase, encoded by (Lelliottia_amnigena_S4_bc4__testmultiplegenomes.RAST.CDS.3177 or Lelliottia_amnigena_S4_bc4__testmultiplegenomes.RAST.CDS.3901) or Lelliottia_amnigena_S4_bc4__testmultiplegenomes.RAST.CDS.3739 or Lelliottia_amnigena_S4_bc4__testmultiplegenomes.RAST.CDS.3853 or (Lelliottia_amnigena_S4_bc4__testmultiplegenomes.RAST.CDS.1826 or Lelliottia_amnigena_S4_bc4__testmultiplegenomes.RAST.CDS.1073) or Lelliottia_amnigena_S4_bc4__testmultiplegenomes.RAST.CDS.3739 or Lelliottia_amnigena_S4_bc4__testmultiplegenomes.RAST.CDS.1110.
- trdrd + L-Methionine Sulfoxide <=> H2O + L-Methionine + trdox in the cytosol_0. L-methionine-S-oxide reductase (EC 1.8.4.5), encoded by Lelliottia_amnigena_S4_bc4__testmultiplegenomes.RAST.CDS.2584.
- H2O + L-Methionine + trdox <=> trdrd + L-Methionine (R)-S-oxide in the cytosol_0. L methionine thioredoxin disulfide S oxidoreductase L methionine R S oxide forming (EC 1.8.4.14), encoded by Lelliottia_amnigena_S4_bc4__testmultiplegenomes.RAST.CDS.424.
- H2S2O3 + O-Acetyl-L-serine + trdrd => Acetate + H+ + Sulfite + L-Cysteine + trdox in the cytosol_0. O3 acetyl L serine thiosulfate 2 amino 2 carboxyethyltransferase reducing L cysteine forming (EC 2.5.1.47, 2.5.1.49), encoded by Lelliottia_amnigena_S4_bc4__testmultiplegenomes.RAST.CDS.1028.
- H2O + trdox + Peptide-L-methionine <=> trdrd + Peptide-L-methionine (R)-S-oxide in the cytosol_0. peptide-methionine:thioredoxin-disulfide S-oxidoreductase (EC 1.8.4.12), encoded by Lelliottia_amnigena_S4_bc4__testmultiplegenomes.RAST.CDS.4092.
- APS + trdrd => AMP + H+ + Sulfite + trdox in the cytosol_0. AMP sulfite thioredoxin disulfide oxidoreductaseadenosine 5 phosphosulfate forming (EC 1.8.4.10), encoded by Lelliottia_amnigena_S4_bc4__testmultiplegenomes.RAST.CDS.1379.
- H2O2 + trdrd => 2 H2O + trdox in the cytosol_0. hydrogen peroxide reductase (thioredoxin) (EC 1.11.1.-), encoded by Lelliottia_amnigena_S4_bc4__testmultiplegenomes.RAST.CDS.1065.
- H2O + Gly-Met <=> Glycine + L-Methionine in the cytosol_0. aminopeptidase (EC 3.4.13.18), encoded by (Lelliottia_amnigena_S4_bc4__testmultiplegenomes.RAST.CDS.3901 or Lelliottia_amnigena_S4_bc4__testmultiplegenomes.RAST.CDS.3177) or Lelliottia_amnigena_S4_bc4__testmultiplegenomes.RAST.CDS.3739 or Lelliottia_amnigena_S4_bc4__testmultiplegenomes.RAST.CDS.3853 or (Lelliottia_amnigena_S4_bc4__testmultiplegenomes.RAST.CDS.1826 or Lelliottia_amnigena_S4_bc4__testmultiplegenomes.RAST.CDS.1073) or Lelliottia_amnigena_S4_bc4__testmultiplegenomes.RAST.CDS.3739 or Lelliottia_amnigena_S4_bc4__testmultiplegenomes.RAST.CDS.1110.
- H2O + Gly-Leu <=> Glycine + L-Leucine in the cytosol_0. Gly-Leu aminopeptidase (EC 3.4.11.2), encoded by (Lelliottia_amnigena_S4_bc4__testmultiplegenomes.RAST.CDS.3177 or Lelliottia_amnigena_S4_bc4__testmultiplegenomes.RAST.CDS.3901) or Lelliottia_amnigena_S4_bc4__testmultiplegenomes.RAST.CDS.3739 or Lelliottia_amnigena_S4_bc4__testmultiplegenomes.RAST.CDS.3853 or (Lelliottia_amnigena_S4_bc4__testmultiplegenomes.RAST.CDS.1826 or Lelliottia_amnigena_S4_bc4__testmultiplegenomes.RAST.CDS.1073) or Lelliottia_amnigena_S4_bc4__testmultiplegenomes.RAST.CDS.3739 or Lelliottia_amnigena_S4_bc4__testmultiplegenomes.RAST.CDS.1110.
- H2O + gly-asn-L <=> Glycine + L-Asparagine in the cytosol_0. methionyl aminopeptidase, encoded by (Lelliottia_amnigena_S4_bc4__testmultiplegenomes.RAST.CDS.3901 or Lelliottia_amnigena_S4_bc4__testmultiplegenomes.RAST.CDS.3177) or Lelliottia_amnigena_S4_bc4__testmultiplegenomes.RAST.CDS.3739 or Lelliottia_amnigena_S4_bc4__testmultiplegenomes.RAST.CDS.3853 or (Lelliottia_amnigena_S4_bc4__testmultiplegenomes.RAST.CDS.1826 or Lelliottia_amnigena_S4_bc4__testmultiplegenomes.RAST.CDS.1073) or Lelliottia_amnigena_S4_bc4__testmultiplegenomes.RAST.CDS.3739 or Lelliottia_amnigena_S4_bc4__testmultiplegenomes.RAST.CDS.1110.
- NADH + H+ + 2-Demethylmenaquinone 8 => NAD + 2-Demethylmenaquinol 8 in the cytosol_0. quinone reductase (EC 1.6.5.2, 1.6.5.3), encoded by Lelliottia_amnigena_S4_bc4__testmultiplegenomes.RAST.CDS.4028 or Lelliottia_amnigena_S4_bc4__testmultiplegenomes.RAST.CDS.47.
- H+ + (CH3)3NO + 2-Demethylmenaquinol 8 <=> H2O + (CH3)3N + 2-Demethylmenaquinone 8 in the cytosol_0. Trimethylamine N-oxide reductase (demethylmenaquinol 8), encoded by Lelliottia_amnigena_S4_bc4__testmultiplegenomes.RAST.CDS.3814 or Lelliottia_amnigena_S4_bc4__testmultiplegenomes.RAST.CDS.3816 or Lelliottia_amnigena_S4_bc4__testmultiplegenomes.RAST.CDS.3815.
- DMSO + 2-Demethylmenaquinol 8 <=> H2O + Methyl sulfide + 2-Demethylmenaquinone 8 in the cytosol_0. Dimethyl sulfoxide reductase (Demethylmenaquinol 8), encoded by Lelliottia_amnigena_S4_bc4__testmultiplegenomes.RAST.CDS.3814 or Lelliottia_amnigena_S4_bc4__testmultiplegenomes.RAST.CDS.3816 or Lelliottia_amnigena_S4_bc4__testmultiplegenomes.RAST.CDS.3815.
- DMSO + Menaquinol 8 <=> H2O + Methyl sulfide + Menaquinone 8 in the cytosol_0. Dimethyl sulfoxide reductase (Menaquinol 8), encoded by Lelliottia_amnigena_S4_bc4__testmultiplegenomes.RAST.CDS.3814 or Lelliottia_amnigena_S4_bc4__testmultiplegenomes.RAST.CDS.3816 or Lelliottia_amnigena_S4_bc4__testmultiplegenomes.RAST.CDS.3815.
- NADH + H+ + Menaquinone 8 => NAD + Menaquinol 8 in the cytosol_0. NADH dehydrogenase (menaquinone-8 & 0 protons) (EC 1.6.5.3), encoded by Lelliottia_amnigena_S4_bc4__testmultiplegenomes.RAST.CDS.47 or Lelliottia_amnigena_S4_bc4__testmultiplegenomes.RAST.CDS.4028.
- L-Malate + Menaquinone 8 => Oxaloacetate + Menaquinol 8 in the cytosol_0. Malate dehydrogenase (menaquinone 8 as acceptor) (EC 1.1.99.16), encoded by Lelliottia_amnigena_S4_bc4__testmultiplegenomes.RAST.CDS.894.
- L-Lactate + Menaquinone 8 => Pyruvate + Menaquinol 8 in the cytosol_0. L-Lactate dehydrogenase (menaquinone) (EC 1.1.2.3), encoded by Lelliottia_amnigena_S4_bc4__testmultiplegenomes.RAST.CDS.4568 or Lelliottia_amnigena_S4_bc4__testmultiplegenomes.RAST.CDS.2537.
- S-Dihydroorotate + Menaquinone 8 => Orotate + Menaquinol 8 in the cytosol_0. dihydroorotic acid (menaquinone-8) (EC 1.3.3.1), encoded by Lelliottia_amnigena_S4_bc4__testmultiplegenomes.RAST.CDS.3860.
- Glycerol-3-phosphate + CDP-1,2-diisopentadecanoylglycerol <=> CMP + Diisopentadecanoylphosphatidylglycerophosphate in the cytosol_0. isopentadecanoyl-CDPdiacylglycerol:sn-glycerol-3-phosphate 3-phosphatidyltransferase (EC 2.7.8.5), encoded by Lelliottia_amnigena_S4_bc4__testmultiplegenomes.RAST.CDS.531.
- H2O + Diisopentadecanoylphosphatidylglycerophosphate => Phosphate + H+ + Diisopentadecanoylphosphatidylglycerol in the cytosol_0. isopentadecanoyl-Phosphatidylglycerophosphate phosphohydrolase (EC 3.1.3.27), encoded by Lelliottia_amnigena_S4_bc4__testmultiplegenomes.RAST.CDS.207.
- Glycerol-3-phosphate + fa4coa => CoA + 1-anteisopentadecanoyl-sn-glycerol 3-phosphate in the cytosol_0. anteisopentadecanoyl-glycerol-3-phosphate O-acyltransferase (EC 2.3.1.15), encoded by Lelliottia_amnigena_S4_bc4__testmultiplegenomes.RAST.CDS.2670.
- Glycerol-3-phosphate + fa11coa => CoA + 1-isoheptadecanoyl-sn-glycerol 3-phosphate in the cytosol_0. isoheptadecanoyl-glycerol-3-phosphate O-acyltransferase (EC 2.3.1.15), encoded by Lelliottia_amnigena_S4_bc4__testmultiplegenomes.RAST.CDS.2670.
- H2O + 2-dodecanoyl-sn-glycerol 3-phosphate <=> 2 H+ + Glycerol-3-phosphate + ddca in the cytosol_0. Lysophospholipase L2 (2-acylglycerophosphotidate, n-C12:0) (EC 3.1.1.5), encoded by Lelliottia_amnigena_S4_bc4__testmultiplegenomes.RAST.CDS.2182.
- H2O + 1-dodecanoyl-sn-glycerol 3-phosphate <=> H+ + Glycerol-3-phosphate + ddca in the cytosol_0. Lysophospholipase L1 (2-acylglycerophosphotidate, n-C12:0) (periplasm) (EC 3.1.1.5), encoded by Lelliottia_amnigena_S4_bc4__testmultiplegenomes.RAST.CDS.2182.
- H2O + 2-octadec-11-enoyl-sn-glycerol 3-phosphate <=> 2 H+ + Glycerol-3-phosphate + octadecenoate in the cytosol_0. Lysophospholipase L2 (2-acylglycerophosphotidate, n-C18:1) (EC 3.1.1.5), encoded by Lelliottia_amnigena_S4_bc4__testmultiplegenomes.RAST.CDS.2182.
- H2O + 1-octadec-11-enoyl-sn-glycerol 3-phosphate <=> 2 H+ + Glycerol-3-phosphate + octadecenoate in the cytosol_0. Lysophospholipase L1 (2-acylglycerophosphotidate, n-C18:1) (periplasm) (EC 3.1.1.5), encoded by Lelliottia_amnigena_S4_bc4__testmultiplegenomes.RAST.CDS.2182.
- Glycerol-3-phosphate + CDP-1,2-dianteisopentadecanoylglycerol <=> CMP + Dianteisopentadecanoylphosphatidylglycerophosphate in the cytosol_0. anteisopentadecanoyl-CDPdiacylglycerol:sn-glycerol-3-phosphate 3-phosphatidyltransferase (EC 2.7.8.5), encoded by Lelliottia_amnigena_S4_bc4__testmultiplegenomes.RAST.CDS.531.
- H2O + Dianteisopentadecanoylphosphatidylglycerophosphate => Phosphate + H+ + Dianteisopentadecanoylphosphatidylglycerol in the cytosol_0. anteisopentadecanoyl-Phosphatidylglycerophosphate phosphohydrolase (EC 3.1.3.27), encoded by Lelliottia_amnigena_S4_bc4__testmultiplegenomes.RAST.CDS.207.
- H+ + Glycerol-3-phosphate + Octadecanoyl-ACP => ACP + 1-octadecanoyl-sn-glycerol 3-phosphate in the cytosol_0. glycerol-3-phosphate acyltransferase (C18:0) (EC 2.3.1.15), encoded by Lelliottia_amnigena_S4_bc4__testmultiplegenomes.RAST.CDS.2670.
- CoA + H+ + Octodecanoyl-ACP <=> strcoa + ACP in the cytosol_0. stearyl-ACP:[acyl-carrier-protein] transferase (EC 2.3.1.3), encoded by Lelliottia_amnigena_S4_bc4__testmultiplegenomes.RAST.CDS.1963 or Lelliottia_amnigena_S4_bc4__testmultiplegenomes.RAST.CDS.4008.
- ATP + ACP + hexadecenoate => PPi + AMP + 2 H+ + Hexadecenoyl-ACP in the cytosol_0. acyl-[acyl-carrier-protein] synthetase  (n-C16:1) (EC 6.2.1.20), encoded by Lelliottia_amnigena_S4_bc4__testmultiplegenomes.RAST.CDS.1438 or Lelliottia_amnigena_S4_bc4__testmultiplegenomes.RAST.CDS.4010 or Lelliottia_amnigena_S4_bc4__testmultiplegenomes.RAST.CDS.1438.
- 2 H+ + Glycerol-3-phosphate + Hexadecenoyl-ACP => ACP + 1-hexadec-9-enoyl-sn-glycerol 3-phosphate in the cytosol_0. glycerol-3-phosphate acyltransferase (C16:1) (EC 2.3.1.15), encoded by Lelliottia_amnigena_S4_bc4__testmultiplegenomes.RAST.CDS.2670.
- ATP + Palmitate + ACP => PPi + AMP + 2 H+ + Palmitoyl-ACP in the cytosol_0. palmitate acyl carrier protein ligase (EC 6.2.1.20), encoded by Lelliottia_amnigena_S4_bc4__testmultiplegenomes.RAST.CDS.1438 or Lelliottia_amnigena_S4_bc4__testmultiplegenomes.RAST.CDS.1438.
- 2 H+ + Glycerol-3-phosphate + Palmitoyl-ACP => ACP + 1-hexadecanoyl-sn-glycerol 3-phosphate in the cytosol_0. glycerol-3-phosphate acyltransferase (C16:0) (EC 2.3.1.15), encoded by Lelliottia_amnigena_S4_bc4__testmultiplegenomes.RAST.CDS.2670 or Lelliottia_amnigena_S4_bc4__testmultiplegenomes.RAST.CDS.4010.